# Teichoic acid biosynthesis - Candidatus Electrothrix communis
KEGG pathway ecom00552
Organism: Candidatus Electrothrix communis (Prokaryotes > Bacteria > Thermodesulfobacteriota > Electrothrix)
The steps and any description are KEGG's general ones. This genome's genes are matched to them by orthology.
Class: Metabolism > Glycan biosynthesis and metabolism

Teichoic acids (TAs) are a class of cell surface glycopolymers found in the cell wall of Gram-positive bacteria. They are anionic polymers consisting of glycerol phosphate (GroP) or ribitol phosphate (RboP) repeat units linked by phosphodiester bonds. There are two types of teichoic acids: wall teichoic acid (WTA), which is attached to peptidoglycan by a disaccharide linkage unit, and lipoteichoic acid (LTA), which is attached to the plasma membrane by the Glc-DAG anchor. The repat units of both WTA and LTA may further be modified by glycosyl residues and/or D-alanine esters, generating structural variations.

## Reactions
* di-trans,poly-cis-Undecaprenyl diphosphate => di-trans,poly-cis-Undecaprenyl phosphate. di-trans,poly-cis-Undecaprenyl diphosphate + H2O <=> di-trans,poly-cis-Undecaprenyl phosphate + Orthophosphate (R05627, EC 3.6.1.27). Catalysed by undecaprenyl-diphosphatase: uppP (QTN59_20460).
* UDP-N-acetyl-D-glucosamine + di-trans,poly-cis-Undecaprenyl phosphate => N-Acetyl-alpha-D-glucosaminyl-diphospho-ditrans,octacis-undecaprenol. UDP-N-acetyl-D-glucosamine + di-trans,poly-cis-Undecaprenyl phosphate <=> N-Acetyl-alpha-D-glucosaminyl-diphospho-ditrans,octacis-undecaprenol + UMP (R12859, EC 2.7.8.33). Catalysed by UDP-GlcNAc:undecaprenyl-phosphate/decaprenyl-phosphate GlcNAc-1-phosphate transferase: QTN59_06760.
